Organism: Thermogemmata fonticola. Proteins placed by automatic annotation (unreviewed entries).

Member: 6-carboxytetrahydropterin synthase (EC 4.1.2.50). Genes: H0921_12890 (A0A7V8VFG7), H0921_03095 (A0A7V9AAQ5)
  7,8-dihydroneopterin 3'-triphosphate + H2O = 6-carboxy-5,6,7,8-tetrahydropterin + triphosphate + acetaldehyde + 2 H(+) [RHEA:27966]
Member: 7-carboxy-7-deazaguanine synthase (EC 4.3.99.3). Genes: queE (H0921_09620, A0A7V9ABN1)
  6-carboxy-5,6,7,8-tetrahydropterin + H(+) = 7-carboxy-7-carbaguanine + NH4(+) [RHEA:27974]
Member: 7-cyano-7-deazaguanine synthase (EC 6.3.4.20). Genes: queC (H0921_12070, A0A7V9ACD0)
  7-carboxy-7-carbaguanine + NH4(+) + 2 ATP = 7-cyano-7-carbaguanine + 2 AMP + 2 diphosphate + 2 H(+) [RHEA:27982]

Pathway: 7-cyano-7-deazaguanine biosynthesis (purine metabolism) in Thermogemmata fonticola.
